# Protein biosynthesis > ribosome biogenesis > large ribosomal subunit (LSU) > LSU proteome > component RPL7

Organism: Oryza sativa ssp. indica
Source: MapMan bin assignment (PLAZA 5.0)

Genes assigned to this bin (3):
- OsR498G0409238500.01
- OsR498G0815498100.01
- OsR498G0816554900.01

Identifier: 17.1.2.1.5
Parent bin: Protein biosynthesis > ribosome biogenesis > large ribosomal subunit (LSU) > LSU proteome
